Organism: Clonorchis sinensis. Proteins placed by automatic annotation (unreviewed entries).

Other members. Genes: CLF_108912 (G7YS08), CSKR_105615 (A0A3R7D994)

Pathway: 5-phospho-alpha-D-ribose 1-diphosphate biosynthesis (metabolic intermediate biosynthesis) in Clonorchis sinensis.
